One subsystem of Path2Models BMID000000140497, a genome-scale metabolic model of Krokinobacter sp. (strain 4H-3-7-5): 4 reactions and 7 genes.
The model assigns no subsystems; reactions are grouped by the KEGG pathway of their KEGG reaction, so a group may be only a fragment of its pathway. Arrows are two-way because the pipeline did not curate directions.

1. R05297, EC 4.2.1.132, 4.2.1.80
   2-Hydroxy-cis-hex-2,4-dienoate + H2O <=> 4-hydroxy-2-oxohexanoate  (intracellular)

2. R05298, EC 4.1.3.-, 4.1.3.39
   pyruvate + propanal <=> 4-hydroxy-2-oxohexanoate  (intracellular)

3. 2-hydroxy-5-methyl-cis,cis-muconic semialdehyde:NAD+ 6-oxidoreductase, EC 1.2.1.32
   H2O + 2-Hydroxy-5-methyl-cis,cis-muconic semialdehyde + NAD(+) <=> H(+) + H(+) + NADH(2-) + 2-Hydroxy-5-methyl-cis,cis-muconate  (intracellular)
   Genes: Krodi_1916

4. acetaldehyde:NAD+ oxidoreductase (CoA-acetylating), EC 1.2.1.10
   H(+) + NADH(2-) + acetyl-CoA(4-) <=> CoA + acetaldehyde + NAD(+)  (intracellular)
   Genes: MetaCyc_GHAF_340_MONOMER or MetaCyc_GHAF_898_MONOMER or MetaCyc_GHAF_1294_MONOMER or MetaCyc_GHAF_1947_MONOMER or MetaCyc_GHAF_2535_MONOMER or MetaCyc_GHAF_2717_MONOMER

Subsystem: Xylene degradation